Menaquinone biosynthesis in Mariniphaga anaerophila

Class: Quinol/quinone metabolism. Proteins placed by automatic annotation (unreviewed entries).

Sub-pathway: menaquinol from 1,4-dihydroxy-2-naphthoate
Step 1 of 2: 1,4-dihydroxy-2-naphthoate polyprenyltransferase (EC 2.5.1.74). Genes: menA (SAMN05444274_106261, A0A1M5CTQ0)
  an all-trans-polyprenyl diphosphate + 1,4-dihydroxy-2-naphthoate + H(+) = a 2-demethylmenaquinol + CO2 + diphosphate [RHEA:26478]
Step 2 of 2: demethylmenaquinone methyltransferase (EC 2.1.1.163). Genes: menG (SAMN05444274_1078, A0A1M5DAG4)
  a 2-demethylmenaquinol + S-adenosyl-L-methionine = a menaquinol + S-adenosyl-L-homocysteine + H(+) [RHEA:42640]

Not placed at a step:
Member: 2-succinyl-5-enolpyruvyl-6-hydroxy-3-cyclohexene-1-carboxylic-acid synthase (EC 2.2.1.9). Genes: menD (SAMN05444274_106263, A0A1M5CTV2)
  isochorismate + 2-oxoglutarate + H(+) = 5-enolpyruvoyl-6-hydroxy-2-succinyl-cyclohex-3-ene-1-carboxylate + CO2 [RHEA:25593]
Member: 1,4-dihydroxy-2-naphthoyl-CoA synthase (EC 4.1.3.36). Genes: menB (SAMN05444274_106262, A0A1M5CTQ8)
  2-succinylbenzoyl-CoA + H(+) = 1,4-dihydroxy-2-naphthoyl-CoA + H2O [RHEA:26562]
